293424.21 (emmamglass/bacterialvaginosis_interactions): Chlorocyclohexane and chlorobenzene degradation
Organism: uncultured Gardnerella sp.
8 reactions and 6 genes.
The model file names no subsystems; reactions are grouped by the subsystem or pathway that their identifiers have in BiGG, VMH, KEGG or MetaCyc, so a group may be only a fragment of its pathway.
Identifiers like bfd:NCTC4823_00647 are KEGG genes, often of other species, which seem to stand in for this genome's matching genes.

1. rxn03691, EC 5.5.1.1
   3-Chloro-cis,cis-muconate + H+ ⇌ Protoanemonin + Cl- + CO2  (cytosol)
   Genes: bfd:NCTC4823_00647

2. Chloroacetic acid halidohydrolase, EC 3.8.1.2, 3.8.1.3
   Chloroacetic acid + H2O ⇌ H+ + Cl- + Glycolate  (cytosol)
   Genes: tci:A7K98_05705 or lmal:LM596_07050

3. Protoanemonin lactonohydrolase, EC 3.1.1.45
   H2O + Protoanemonin ⇌ cis-Acetylacrylate + H+  (cytosol)
   Genes: lgl:AO203_08880 or llu:AKJ09_01258

4. 4-carboxymethylenebut-2-en-4-olide lactonohydrolase, EC 3.1.1.45
   trans-4-Carboxymethylenebut-2-en-4-olide + H2O ⇌ Maleylacetate + H+  (cytosol)
   Genes: lgl:AO203_08880 or llu:AKJ09_01258

5. 4-Carboxymethylenebut-2-en-4-olide lactonohydrolase, EC 3.1.1.45
   4-Carboxymethylenebut-2-en-4-olide + H2O ⇌ H+ + Maleylacetate  (cytosol)
   Genes: lgl:AO203_08880 or llu:AKJ09_01258

6. 4-carboxymethylenebut-2-en-4-olide lactonohydrolase, EC 3.1.1.45
   2,5-Dichloro-carboxymethylenebut-2-en-4-olide + H2O → 2,5-Dichloro-4-oxohex-2-enedioate + H+  (cytosol)
   Genes: lgl:AO203_08880 or llu:AKJ09_01258

7. 2,3,5-trichlorodienelactone lactonohydrolase, EC 3.1.1.45
   2,3,5-Trichlorodienelactone + H2O → 2,3,5-Trichloromaleylacetate + H+  (cytosol)
   Genes: lgl:AO203_08880 or llu:AKJ09_01258

8. rxn03706, EC 1.13.11.2
   4-Chlorocatechol + O2 → 5-Chloro-2-hydroxymuconic semialdehyde + H+  (cytosol)
   Genes: vil:CFK37_00160

Genes: bfd:NCTC4823_00647, tci:A7K98_05705, lmal:LM596_07050, lgl:AO203_08880, llu:AKJ09_01258, vil:CFK37_00160